MapMan bin: Amino acid metabolism > biosynthesis > serine family > cysteine > O-acetylserine sulfydrylase (OASS)
Species: Salvia bowleyana
Database: MapMan bin assignment (PLAZA 5.0)
Identifier: 4.1.4.2.2
Parent bin: Amino acid metabolism > biosynthesis > serine family > cysteine

Genes assigned to this bin (3):
- SalBow6G5332
- SalBow3G0975
- SalBow2G0379
